Organism: Nonomuraea wenchangensis. Proteins placed by automatic annotation (unreviewed entries).

Sub-pathway: (S)-ureidoglycolate from allantoate (aminidohydrolase route)
Step 1 of 1: allantoicase (EC 3.5.3.4). Genes: alc (SAMN05421811_101483, A0A1H9ZNC8)
  allantoate + H2O = (S)-ureidoglycolate + urea [RHEA:11016]

Pathway: (S)-allantoin degradation (nitrogen metabolism) in Nonomuraea wenchangensis.
